Pitalicum (Penicillium-GEMs): stipitatate biosynthesis
Organism: Penicillium italicum
8 reactions and 7 genes.
The model file names no subsystems; reactions are grouped by the subsystem or pathway that their identifiers have in BiGG, VMH, KEGG or MetaCyc, so a group may be only a fragment of its pathway.

reaction | equation | compartment | EC | gene rule | PMID
RXN-16825: no name ENZRXN-23993 | S-adenosyl-L-methionine + 3 malonyl-CoA + NADPH + acetyl-CoA + 3 H+ => S-adenosyl-L-homocysteine + 3 CO2 + 3-methylorcinaldehyde + 4 CoA + NADP+ + H2O | CCO-CYTOSOL | - | KGO76911.1 | -
RXN-16826: no name ENZRXN-23994 | H+ + oxygen + 3-methylorcinaldehyde + NAD(P)H => H2O + (2R,6Z)-2-hydroxy-6-(hydroxymethylidene)-2,5-dimethylcyclohex-4-ene-1,3-dione + NAD(P)+ | CCO-CYTOSOL | - | KGO71199.1 or KGO76910.1 | -
RXN-16827: no name ENZRXN-23995 | (2R,6Z)-2-hydroxy-6-(hydroxymethylidene)-2,5-dimethylcyclohex-4-ene-1,3-dione + oxygen + 2-oxoglutarate => CO2 + stipitaldehyde + H2O + succinate | CCO-CYTOSOL | - | KGO65247.1 or KGO70186.1 or KGO77103.1 | -
RXN-16828: no name ENZRXN-23996 | oxygen + H+ + stipitaldehyde + NADPH => 1,6,8-trihydroxy-1H,3H-cyclohepta[c]furan-5-one + NADP+ + H2O | CCO-CYTOSOL | - | KGO64566.1 | -
RXN-16829: no name RXN-16829 | oxygen + 1,6,8-trihydroxy-1H,3H-cyclohepta[c]furan-5-one + NADPH => NADP+ + stipitalide + 2 H2O | CCO-CYTOSOL | - | unknown gene | -
RXN-16830: no name RXN-16830 | H+ + oxygen + stipitalide + NADPH => H2O + NADP+ + stipitaldehydate | CCO-CYTOSOL | - | unknown gene | -
RXN-16831: no name RXN-16831 | NADPH + stipitaldehydate + oxygen + H+ => 2 H2O + NADP+ + stipitatonate | CCO-CYTOSOL | - | unknown gene | -
STIPITATONATE-DECARBOXYLASE-RXN: no name ENZRXN-23997 | H2O + stipitatonate => stipitatate + CO2 + H+ | CCO-CYTOSOL | - | unknown gene | -